Pathway: Phenylalanine, tyrosine and tryptophan biosynthesis - Petrotoga mobilis
KEGG pathway pmo00400
Organism: Petrotoga mobilis (Prokaryotes > Bacteria > Thermotogota > Petrotoga)
Projected from a reference pathway through KEGG orthologs, so not all of it need apply to this organism.
Class: Metabolism > Amino acid metabolism

## Tryptophan biosynthesis, chorismate => tryptophan (module M00023, complete in this genome)
1. Chorismate => Anthranilate. Chorismate + Ammonia <=> Anthranilate + Pyruvate + H2O (R00985, EC 4.1.3.27). Catalysed by anthranilate synthase component I: Pmob_1213; anthranilate synthase component II: Pmob_1212. Alternatively: Chorismate + L-Glutamine <=> Anthranilate + Pyruvate + L-Glutamate (R00986, EC 4.1.3.27). Catalysed by anthranilate synthase component I: Pmob_1213; anthranilate synthase component II: Pmob_1212.
2. Anthranilate <=> N-(5-Phospho-D-ribosyl)anthranilate. N-(5-Phospho-D-ribosyl)anthranilate + Diphosphate <=> Anthranilate + 5-Phospho-alpha-D-ribose 1-diphosphate (R01073, EC 2.4.2.18). Catalysed by anthranilate phosphoribosyltransferase: Pmob_1211.
3. N-(5-Phospho-D-ribosyl)anthranilate <=> 1-(2-Carboxyphenylamino)-1-deoxy-D-ribulose 5-phosphate (R03509, EC 5.3.1.24). Catalysed by phosphoribosylanthranilate isomerase: Pmob_1209.
4. 1-(2-Carboxyphenylamino)-1-deoxy-D-ribulose 5-phosphate <=> Indoleglycerol phosphate. 1-(2-Carboxyphenylamino)-1-deoxy-D-ribulose 5-phosphate <=> Indoleglycerol phosphate + CO2 + H2O (R03508, EC 4.1.1.48). Catalysed by indole-3-glycerol phosphate synthase: Pmob_1210.
5. Indoleglycerol phosphate <=> L-Tryptophan. L-Serine + Indoleglycerol phosphate <=> L-Tryptophan + D-Glyceraldehyde 3-phosphate + H2O (R02722, EC 4.2.1.20). Catalysed by tryptophan synthase alpha chain: Pmob_1207; tryptophan synthase beta chain: Pmob_1208.

## Shikimate pathway, phosphoenolpyruvate + erythrose-4P => chorismate (module M00022, partly present)
1. Phosphoenolpyruvate + D-Erythrose 4-phosphate => 2-Dehydro-3-deoxy-D-arabino-heptonate 7-phosphate. Phosphoenolpyruvate + D-Erythrose 4-phosphate + H2O <=> 2-Dehydro-3-deoxy-D-arabino-heptonate 7-phosphate + Orthophosphate (R01826, EC 2.5.1.54). Catalysed by 3-deoxy-7-phosphoheptulonate synthase: Pmob_1204.
2. 2-Dehydro-3-deoxy-D-arabino-heptonate 7-phosphate => 3-Dehydroquinate. 2-Dehydro-3-deoxy-D-arabino-heptonate 7-phosphate <=> 3-Dehydroquinate + Orthophosphate (R03083, EC 4.2.3.4). Catalysed by 3-dehydroquinate synthase: Pmob_1235; shikimate kinase / 3-dehydroquinate synthase: Pmob_1199.
3. 3-Dehydroquinate <=> 3-Dehydroshikimate. 3-Dehydroquinate <=> 3-Dehydroshikimate + H2O (R03084, EC 4.2.1.10). Catalysed by 3-dehydroquinate dehydratase II: Pmob_1198.
4. 3-Dehydroshikimate <=> Shikimate. Reaction R02413. No gene is listed for this step.
5. Shikimate => Shikimate 3-phosphate. ATP + Shikimate <=> ADP + Shikimate 3-phosphate (R02412, EC 2.7.1.71). Catalysed by shikimate kinase / 3-dehydroquinate synthase: Pmob_1199.
6. Shikimate 3-phosphate <=> 5-O-(1-Carboxyvinyl)-3-phosphoshikimate. Phosphoenolpyruvate + Shikimate 3-phosphate <=> Orthophosphate + 5-O-(1-Carboxyvinyl)-3-phosphoshikimate (R03460, EC 2.5.1.19). Catalysed by 3-phosphoshikimate 1-carboxyvinyltransferase: Pmob_1202.
7. 5-O-(1-Carboxyvinyl)-3-phosphoshikimate => Chorismate. 5-O-(1-Carboxyvinyl)-3-phosphoshikimate <=> Chorismate + Orthophosphate (R01714, EC 4.2.3.5). Catalysed by chorismate synthase: Pmob_1200.

## Phenylalanine biosynthesis, chorismate => phenylpyruvate => phenylalanine (module M00024, partly present)
1. Chorismate <=> Prephenate (R01715, EC 5.4.99.5). Catalysed by chorismate mutase: Pmob_0254.
2. Prephenate => Phenylpyruvate. Prephenate <=> Phenylpyruvate + H2O + CO2 (R01373, EC 4.2.1.51). Catalysed by prephenate dehydratase: Pmob_1594.
3. Phenylpyruvate <=> L-Phenylalanine. L-Phenylalanine + 2-Oxoglutarate <=> Phenylpyruvate + L-Glutamate (R00694, EC 2.6.1.1, 2.6.1.9). Catalysed by aspartate aminotransferase: Pmob_1817, Pmob_0313; histidinol-phosphate aminotransferase: Pmob_1023.

## Tyrosine biosynthesis, chorismate => HPP => tyrosine (module M00025, partly present)
1. Chorismate <=> Prephenate. Reaction R01715 (Pmob_0254), as in step 1 of module M00024.
2. Prephenate <=> 3-(4-Hydroxyphenyl)pyruvate. Prephenate + NAD+ <=> 3-(4-Hydroxyphenyl)pyruvate + CO2 + NADH + H+ (R01728, EC 1.3.1.12). Catalysed by prephenate dehydrogenase: Pmob_1203.
3. 3-(4-Hydroxyphenyl)pyruvate <=> L-Tyrosine. L-Tyrosine + 2-Oxoglutarate <=> 3-(4-Hydroxyphenyl)pyruvate + L-Glutamate (R00734, EC 2.6.1.1, 2.6.1.9). Catalysed by aspartate aminotransferase: Pmob_1817, Pmob_0313; histidinol-phosphate aminotransferase: Pmob_1023.

## Further reactions
  L-Arogenate => L-Phenylalanine. L-Arogenate <=> L-Phenylalanine + H2O + CO2 (R00691, EC 4.2.1.51). Catalysed by prephenate dehydratase: Pmob_1594.
  Indoleglycerol phosphate <=> Indole. Indoleglycerol phosphate <=> Indole + D-Glyceraldehyde 3-phosphate (R02340, EC 4.2.1.20). Catalysed by tryptophan synthase alpha chain: Pmob_1207; tryptophan synthase beta chain: Pmob_1208.
  Indole => L-Tryptophan. L-Serine + Indole <=> L-Tryptophan + H2O (R00674, EC 4.2.1.20). Catalysed by tryptophan synthase alpha chain: Pmob_1207; tryptophan synthase beta chain: Pmob_1208.

## Modules complete in this genome
  Tryptophan biosynthesis, chorismate => tryptophan (M00023)
